# RNA processing > RNA modification > tRNA-derived fragment biogenesis

Organism: Lotus japonicus
Source: MapMan bin assignment (PLAZA 5.0)

RNA processing > RNA modification > tRNA-derived fragment biogenesis > T2-type RNase (RNS) (6):
Lj1g0004036, Lj2g0000960, Lj2g0022200, Lj3g0013123, LjContig00518g0019095, LjContig00518g0023994

Identifier: 16.5.11
Parent bin: RNA processing > RNA modification
Child terms with annotated genes: RNA processing > RNA modification > tRNA-derived fragment biogenesis > T2-type RNase (RNS) (6)
